5-methoxycarbonylmethyl-2-thiouridine-tRNA biosynthesis in Thinocorus orbignyianus

Class: tRNA modification. Proteins placed by automatic annotation (unreviewed entries).

Other members. Genes: Elp2 (THIORB_R11525, A0A7L1XA12), Urm1 (THIORB_R10763, A0A7L1XFI0), Elp4 (THIORB_R09322, A0A7L1XG97), Elp6 (THIORB_R14494, A0A7L1XI27), Elp1 (THIORB_R02574, A0A7L1XNI7)
